Organism: Calamus simplicifolius
Source: MapMan bin assignment (PLAZA 5.0)

Genes assigned to this bin (4):
CALSI_Maker00019570, CALSI_Maker00023628, CALSI_Maker00030686, CALSI_Maker00045777

MapMan bin: Secondary metabolism > phenolics > flavonoid biosynthesis > polyketide/acetate pathway > 3-ketoacyl-CoA thiolase (KAT)
Identifier: 9.2.2.1.3
Parent bin: Secondary metabolism > phenolics > flavonoid biosynthesis > polyketide/acetate pathway
